Pathway: Sulfur metabolism - Cariama cristata (Red-legged seriema)
KEGG pathway ccri00920
Organism: Cariama cristata (Red-legged seriema) (Eukaryotes > Animals > Birds > Cariamiformes)
Derived from the reference map by orthology, which does not show that the pathway is active here.
Class: Metabolism > Energy metabolism

Sulfur is an essential element for life and the metabolism of organic sulfur compounds plays an important role in the global sulfur cycle. Sulfur occurs in various oxidation states ranging from +6 in sulfate to -2 in sulfide (H2S). Sulfate reduction can occur in both an energy consuming assimilatory pathway and an energy producing dissimilatory pathway. The assimilatory pathway, which is found in a wide range of organisms, produces reduced sulfur compounds for the biosynthesis of S-containing amino acids and does not lead to direct excretion of sulfide. In the dissimilatory pathway, which is restricted to obligatory anaerobic bacterial and archaeal lineages, sulfate (or sulfur) is the terminal electron acceptor of the respiratory chain producing large quantities of inorganic sulfide. Both pathways start from the activation of sulfate by reaction with ATP to form adenylyl sulfate (APS). In the assimilatory pathway APS is converted to 3'-phosphoadenylyl sulfate (PAPS) and then reduced to sulfite, and sulfite is further reduced to sulfide by the assimilatory sulfite reductase. In the dissimilatory pathway APS is directly reduced to sulfite, and sulfite is further reduced to sulfide by the dissimilatory sulfite reductase. The capacity for oxidation of sulfur is quite widespread among bacteria and archaea, comprising phototrophs and chemolithoautotrophs. The SOX (sulfur-oxidation) system is a well-known sulfur oxidation pathway and is found in both photosynthetic and non-photosynthetic sulfur-oxidizing bacteria. Green sulfur bacteria and purple sulfur bacteria carry out anoxygenic photosynthesis with reduced sulfur compounds such as sulfide and elemental sulfur, as well as thiosulfate (in some species with the SOX system), as the electron donor for photoautotrophic growth. In some chemolithoautotrophic sulfur oxidizers (such as Thiobacillus denitrificans), it has been suggested that dissimilatory sulfur reduction enzymes operate in the reverse direction, forming a sulfur oxidation pathway from sulfite to APS and then to sulfate.

## Reactions
* Sulfate <=> Adenylyl sulfate. ATP + Sulfate <=> Diphosphate + Adenylyl sulfate (R00529, EC 2.7.7.4). Catalysed by 3'-phosphoadenosine 5'-phosphosulfate synthase: PAPSS1 (104161774), PAPSS2 (104166580).
* Adenylyl sulfate => 3'-Phosphoadenylyl sulfate. ATP + Adenylyl sulfate <=> ADP + 3'-Phosphoadenylyl sulfate (R00509, EC 2.7.1.25). Catalysed by 3'-phosphoadenosine 5'-phosphosulfate synthase: PAPSS1, PAPSS2.
* 3'-Phosphoadenylyl sulfate => Adenylyl sulfate. 3'-Phosphoadenylyl sulfate + H2O <=> Adenylyl sulfate + Orthophosphate (R00508, EC 3.1.3.7). Catalysed by 3'(2'), 5'-bisphosphate nucleotidase: BPNT1 (104155803); Golgi-resident PAP phosphatase: BPNT2 (104164493).
* Hydrogen sulfide => S-Sulfanylglutathione. Hydrogen sulfide + Glutathione + Quinone <=> S-Sulfanylglutathione + Hydroquinone (R11929, EC 1.8.5.8). Catalysed by eukaryotic sulfide quinone oxidoreductase: SQOR (104163664).
* Methanethiol => Hydrogen sulfide. Methanethiol + Oxygen + H2O <=> Hydrogen sulfide + Formaldehyde + Hydrogen peroxide (R01851, EC 1.8.3.4). Catalysed by methanethiol oxidase: 104164981, SELENBP1 (104155769), 104169601.
* Thiosulfate => Sulfite. Thiosulfate + Cyanide ion <=> Sulfite + Thiocyanate (R01931, EC 2.8.1.1). Catalysed by thiosulfate/3-mercaptopyruvate sulfurtransferase: MPST (104169333), 104158988.
